# CBX7
Organism: Homo sapiens

Predicted complexes listed under this subunit:
1. CBX7, SCML2 [hu.MAP]
2. CBX7, USP20 [hu.MAP2]
3. CBX7, APBA1, IQSEC2, APBA2, SCML2, USP20 [hu.MAP2]